Organism: Vanilla planifolia
Source: MapMan bin assignment (PLAZA 5.0)

Genes assigned to this bin (2):
- HPP92_006944
- HPP92_025237

MapMan bin: Nucleotide metabolism > purines > extracellular ATP > nucleoside hydrolase (NSH3)
Identifier: 6.1.6.4
Parent bin: Nucleotide metabolism > purines > extracellular ATP
